Cytoskeleton organisation > actin and tubulin folding > CCT chaperonin folding complex > subunit gamma (CCT3)
Lactuca sativa, MapMan bin assignment (PLAZA 5.0)

Identifier: 20.3.1.3
Parent bin: Cytoskeleton organisation > actin and tubulin folding > CCT chaperonin folding complex

Genes assigned to this bin (2):
- Lsat_1_v5_gn_1_55661
- Lsat_1_v5_gn_6_31340
